Organism: Vanilla planifolia
Source: MapMan bin assignment (PLAZA 5.0)

Genes assigned to this bin (1):
- HPP92_026149

MapMan bin: Protein biosynthesis > organelle machinery > mitochondrial ribosome > large ribosomal subunit proteome > component mtRPL30
Identifier: 17.7.1.1.27
Parent bin: Protein biosynthesis > organelle machinery > mitochondrial ribosome > large ribosomal subunit proteome
